A KEGG organism pathway
Organism: Thermococcus litoralis (Prokaryotes > Archaea > Methanobacteriota > Thermococcus)
Genes are placed on KEGG's reference pathway by orthology. The organism may not use every step.

## Reactions
Acetyl-CoA <=> Acetoacetyl-CoA. 2 Acetyl-CoA <=> CoA + Acetoacetyl-CoA (R00238, EC 2.3.1.9). Catalysed by acetyl-CoA C-acetyltransferase: OCC_11080.
Acetoacetyl-CoA + Acetyl-CoA => (S)-3-Hydroxy-3-methylglutaryl-CoA. (S)-3-Hydroxy-3-methylglutaryl-CoA + CoA <=> Acetyl-CoA + H2O + Acetoacetyl-CoA (R01978, EC 2.3.3.10). Catalysed by hydroxymethylglutaryl-CoA synthase: OCC_11085.
4-Aminobutanoate <=> Succinate semialdehyde. 4-Aminobutanoate + 2-Oxoglutarate <=> Succinate semialdehyde + L-Glutamate (R01648, EC 2.6.1.19). Catalysed by 4-aminobutyrate aminotransferase: OCC_00582, OCC_08410, OCC_10945.
Pyruvate => Acetyl-CoA. 2 Reduced ferredoxin + Acetyl-CoA + CO2 + 2 H+ <=> 2 Oxidized ferredoxin + Pyruvate + CoA (R01196, EC 1.2.7.1, 1.2.7.11). Catalysed by pyruvate ferredoxin oxidoreductase alpha subunit: porA (OCC_07476); pyruvate ferredoxin oxidoreductase beta subunit: OCC_07471; pyruvate ferredoxin oxidoreductase delta subunit: porD (OCC_07481); 2-oxoglutarate/2-oxoacid ferredoxin oxidoreductase subunit alpha: OCC_04113, OCC_04128, OCC_12381; 2-oxoglutarate/2-oxoacid ferredoxin oxidoreductase subunit beta: OCC_04108, OCC_04123, OCC_12386; 2-oxoisovalerate/pyruvate ferredoxin oxidoreductase gamma subunit: OCC_07501.
Maleic acid <=> Fumarate (R01087, EC 5.2.1.1). Catalysed by maleate isomerase: OCC_01039.
Glutaconyl-1-CoA => Crotonoyl-CoA. Glutaconyl-1-CoA <=> Crotonoyl-CoA + CO2 (R03028, EC 1.3.8.6, 7.2.4.5). Catalysed by carboxybiotin decarboxylase: OCC_03162; glutaconyl-CoA/methylmalonyl-CoA decarboxylase subunit gamma: OCC_03157; glutaconyl-CoA/methylmalonyl-CoA decarboxylase subunit delta: OCC_03152.

This pathway is Butanoate metabolism - Thermococcus litoralis.
KEGG pathway tlt00650
Class: Metabolism > Carbohydrate metabolism
